Glyoxylate cycle in Martelella endophytica

Class: Carbohydrate metabolism. Proteins placed by automatic annotation (unreviewed entries).

Sub-pathway: (S)-malate from isocitrate
Step 2 of 2: malate synthase (EC 2.3.3.9). Genes: glcB (TM49_06025, A0A0D5LNL8)
  glyoxylate + acetyl-CoA + H2O = (S)-malate + CoA + H(+) [RHEA:18181]
